Organism: Streptococcus periodonticum. Proteins placed by automatic annotation (unreviewed entries).

Sub-pathway: CoA from (R)-pantothenate
Step 1 of 5: pantothenate kinase (EC 2.7.1.33). Genes: coaA (EHW89_04870, A0A3Q9EYR0)
  (R)-pantothenate + ATP = (R)-4'-phosphopantothenate + ADP + H(+) [RHEA:16373]
Step 4 of 5: pantetheine-phosphate adenylyltransferase (EC 2.7.7.3). Genes: coaD (EHW89_02085, A0A3Q9EXX6)
  (R)-4'-phosphopantetheine + ATP + H(+) = 3'-dephospho-CoA + diphosphate [RHEA:19801]
Step 5 of 5: dephospho-CoA kinase (EC 2.7.1.24). Genes: coaE (EHW89_04010, A0A3S9MR43)
  3'-dephospho-CoA + ATP = ADP + CoA + H(+) [RHEA:18245]

Pathway: coenzyme A biosynthesis (cofactor biosynthesis) in Streptococcus periodonticum.
